# Pyruvate metabolism - Anaerotignum propionicum
KEGG pathway cpro00620
Organism: Anaerotignum propionicum (Prokaryotes > Bacteria > Clostridia > Anaerotignum)
Derived from the reference map by orthology, which does not show that the pathway is active here.
Class: Metabolism > Carbohydrate metabolism

Pyruvate oxidation, pyruvate => acetyl-CoA (module M00307, complete in this genome):
1) Pyruvate + Thiamin diphosphate => 2-(alpha-Hydroxyethyl)thiamine diphosphate. Reaction R00014. No gene is listed for this step.
2) 2-(alpha-Hydroxyethyl)thiamine diphosphate + Enzyme N6-(lipoyl)lysine => [Dihydrolipoyllysine-residue acetyltransferase] S-acetyldihydrolipoyllysine + Thiamin diphosphate. Reaction R03270. No gene is listed for this step.
3) [Dihydrolipoyllysine-residue acetyltransferase] S-acetyldihydrolipoyllysine <=> Acetyl-CoA + Enzyme N6-(dihydrolipoyl)lysine. Acetyl-CoA + Enzyme N6-(dihydrolipoyl)lysine <=> CoA + [Dihydrolipoyllysine-residue acetyltransferase] S-acetyldihydrolipoyllysine (R02569, EC 2.3.1.12). Catalysed by pyruvate dehydrogenase E2 component (dihydrolipoyllysine-residue acetyltransferase): pdhC_1 (CPRO_10470), pdhC_2 (CPRO_22120), pdhC_3 (CPRO_23380).
- Alternative to steps 1-3: Pyruvate => Acetyl-CoA. Pyruvate + CoA + NAD+ <=> Acetyl-CoA + CO2 + NADH + H+ (R00209, EC 1.2.1.104). Catalysed by dihydrolipoyl dehydrogenase: lpd_1 (CPRO_10480), pdhD_1 (CPRO_11680), lpd_2 (CPRO_22110), pdhD_2 (CPRO_23370); pyruvate dehydrogenase E2 component (dihydrolipoyllysine-residue acetyltransferase): pdhC_1, pdhC_2, pdhC_3. Alternatively: 2 Reduced ferredoxin + Acetyl-CoA + CO2 + 2 H+ <=> 2 Oxidized ferredoxin + Pyruvate + CoA (R01196, EC 1.2.7.1, 1.2.7.11). Catalysed by pyruvate ferredoxin oxidoreductase alpha subunit: padG_2 (CPRO_10270); pyruvate ferredoxin oxidoreductase beta subunit: porB (CPRO_10280); pyruvate ferredoxin oxidoreductase delta subunit: porD_1 (CPRO_10260); pyruvate ferredoxin oxidoreductase gamma subunit: porC_2 (CPRO_10250); 2-oxoglutarate/2-oxoacid ferredoxin oxidoreductase subunit alpha: padG_1 (CPRO_08300); 2-oxoglutarate/2-oxoacid ferredoxin oxidoreductase subunit beta: korB (CPRO_08310); pyruvate-ferredoxin/flavodoxin oxidoreductase: nifJ_1 (CPRO_16190), nifJ_2 (CPRO_23920), nifJ_3 (CPRO_29790). Alternatively: Pyruvate + CoA + Oxidized flavodoxin <=> Acetyl-CoA + CO2 + Reduced flavodoxin (R10866, EC 1.2.8.1). Catalysed by pyruvate-ferredoxin/flavodoxin oxidoreductase: nifJ_1, nifJ_2, nifJ_3.
4) Enzyme N6-(dihydrolipoyl)lysine <=> Enzyme N6-(lipoyl)lysine. Enzyme N6-(dihydrolipoyl)lysine + NAD+ <=> Enzyme N6-(lipoyl)lysine + NADH + H+ (R07618, EC 1.8.1.4). Catalysed by dihydrolipoyl dehydrogenase: lpd_1, pdhD_1, lpd_2, pdhD_2.

Phosphate acetyltransferase-acetate kinase pathway, acetyl-CoA => acetate (module M00579, complete in this genome):
1) Acetyl-CoA <=> Acetyl phosphate. Acetyl-CoA + Orthophosphate <=> CoA + Acetyl phosphate (R00230, EC 2.3.1.8). Catalysed by phosphate acetyltransferase: pta (CPRO_23750).
2) Acetyl phosphate <=> Acetate. ATP + Acetate <=> ADP + Acetyl phosphate (R00315, EC 2.7.2.1). Catalysed by acetate kinase: ackA (CPRO_23760).

Further reactions:
- Pyruvate <=> Phosphoenolpyruvate. ATP + Pyruvate + Orthophosphate <=> AMP + Phosphoenolpyruvate + Diphosphate (R00206, EC 2.7.9.1). Catalysed by pyruvate, orthophosphate dikinase: ppdK (CPRO_02870).
- Phosphoenolpyruvate => Pyruvate. ATP + Pyruvate <=> ADP + Phosphoenolpyruvate (R00200, EC 2.7.1.40). Catalysed by pyruvate kinase: pyk (CPRO_23850).
- Acetyl-CoA + Formate <=> Pyruvate. Acetyl-CoA + Formate <=> CoA + Pyruvate (R00212, EC 2.3.1.54). Catalysed by formate C-acetyltransferase: pflB (CPRO_14450).
- (S)-Malate <=> Pyruvate. (S)-Malate + NAD+ <=> Pyruvate + CO2 + NADH + H+ (R00214, EC 1.1.1.38). Catalysed by malate dehydrogenase (oxaloacetate-decarboxylating): CPRO_11760.
- Pyruvate => Oxaloacetate. ATP + Pyruvate + HCO3- <=> ADP + Orthophosphate + Oxaloacetate (R00344, EC 6.4.1.1). Catalysed by pyruvate carboxylase: cfiB (CPRO_13570).
- Acetyl-CoA => Malonyl-CoA. ATP + Acetyl-CoA + HCO3- <=> ADP + Orthophosphate + Malonyl-CoA (R00742, EC 6.4.1.2). Catalysed by acetyl-CoA carboxylase, biotin carboxylase subunit: accC (CPRO_06580); acetyl-CoA carboxylase biotin carboxyl carrier protein: accB (CPRO_06560).
- Acetyl-CoA <=> Acetate. Acetyl-CoA + Propanoate <=> Acetate + Propanoyl-CoA (R00928, EC 2.8.3.1). Catalysed by propionate CoA-transferase: ydiF_1 (CPRO_08400), ydiF_2 (CPRO_16170).
- Acetyl-CoA => alpha-Isopropylmalate. alpha-Isopropylmalate + CoA <=> Acetyl-CoA + 3-Methyl-2-oxobutanoic acid + H2O (R01213, EC 2.3.3.13). Catalysed by 2-isopropylmalate synthase: leuA_2 (CPRO_09410).
- (R)-Lactate <=> Pyruvate. (R)-Lactate + NAD+ <=> Pyruvate + NADH + H+ (R00704, EC 1.1.1.28). Catalysed by D-lactate dehydrogenase: ldhA (CPRO_26800).
- Phosphoenolpyruvate => Pyruvate. Nucleoside triphosphate + Pyruvate <=> NDP + Phosphoenolpyruvate (R02320, EC 2.7.1.40). Catalysed by pyruvate kinase: pyk.
- (S)-Malate <=> Fumarate. (S)-Malate <=> Fumarate + H2O (R01082, EC 4.2.1.2). Catalysed by fumarate hydratase, class II: fumC (CPRO_11740).
- (S)-Lactate <=> Pyruvate. (S)-Lactate + NAD+ <=> Pyruvate + NADH + H+ (R00703, EC 1.1.1.27). Catalysed by L-lactate dehydrogenase: ldhB (CPRO_00680).
- Acetaldehyde <=> Acetyl-CoA. Acetaldehyde + CoA + NAD+ <=> Acetyl-CoA + NADH + H+ (R00228, EC 1.2.1.10). Catalysed by acetaldehyde dehydrogenase / alcohol dehydrogenase: adhE (CPRO_10650).
- Ethanol <=> Acetaldehyde. Ethanol + NAD+ <=> Acetaldehyde + NADH + H+ (R00754, EC 1.1.1.1). Catalysed by acetaldehyde dehydrogenase / alcohol dehydrogenase: adhE.
- (R)-S-Lactoylglutathione => (R)-Lactate. (R)-S-Lactoylglutathione + H2O <=> Glutathione + (R)-Lactate (R01736, EC 3.1.2.6). Catalysed by hydroxyacylglutathione hydrolase: CPRO_29140.
- (R)-S-Lactoylglutathione <=> Methylglyoxal. (R)-S-Lactoylglutathione <=> Glutathione + Methylglyoxal (R02530, EC 4.4.1.5). Catalysed by lactoylglutathione lyase: gloA_1 (CPRO_16130), gloA_2 (CPRO_23080).

Other genes on the map:
- CPRO_29370: ureidoglycolate lyase [K29029; EC 5.3.2.2]

Modules complete in this genome:
- Phosphate acetyltransferase-acetate kinase pathway, acetyl-CoA => acetate (M00579)
- Pyruvate oxidation, pyruvate => acetyl-CoA (M00307)
